Polyamine metabolism > spermidine biosynthesis > thermospermine synthase
Durio zibethinus, MapMan bin assignment (PLAZA 5.0)

Identifier: 8.2.4
Parent bin: Polyamine metabolism > spermidine biosynthesis

Genes assigned to this bin (3):
- Duzib168G0561
- Duzib187G0726
- Duzib052G1080
